(S)-3-hydroxy-3-methylglutaryl-CoA degradation in Tibeticola sediminis

Class: Metabolic intermediate metabolism. Proteins placed by automatic annotation (unreviewed entries).

Sub-pathway: acetoacetate from (S)-3-hydroxy-3-methylglutaryl-CoA
Step 1 of 1: hydroxymethylglutaryl-CoA lyase (EC 4.1.3.4). Genes: EDC62_1674 (A0A3N4V1S5)
  (3S)-3-hydroxy-3-methylglutaryl-CoA = acetoacetate + acetyl-CoA [RHEA:24404]
